A KEGG organism pathway
Organism: Rothia terrae (Prokaryotes > Bacteria > Actinomycetota > Rothia)
Derived from the reference map by orthology, which does not show that the pathway is active here.

[Reactions]
* 3-Hydroxyanthranilate => Cinnavalininate. 2 3-Hydroxyanthranilate + 4 Oxygen <=> Cinnavalininate + 2 Superoxide + 2 Hydrogen peroxide + 2 H+ (R02670, EC 1.11.1.6). Catalysed by catalase: IDM49_02830.
* (Indol-3-yl)acetamide => Indole-3-acetate. (Indol-3-yl)acetamide + H2O <=> Indole-3-acetate + Ammonia (R03096, EC 3.5.1.4). Catalysed by amidase: IDM49_07915.
* 2-Oxoadipate => Glutaryl-CoA. 2-Oxoadipate + CoA + NAD+ <=> Glutaryl-CoA + CO2 + NADH + H+ (R01933, EC 1.2.1.-). Catalysed by dihydrolipoyl dehydrogenase: lpdA (IDM49_07375).
* Crotonoyl-CoA => (S)-3-Hydroxybutanoyl-CoA. (S)-3-Hydroxybutanoyl-CoA <=> Crotonoyl-CoA + H2O (R03026, EC 4.2.1.17). Catalysed by enoyl-CoA hydratase: IDM49_00990.

This pathway is Tryptophan metabolism - Rothia terrae.
KEGG pathway rter00380
Class: Metabolism > Amino acid metabolism
